Organism: Ruegeria intermedia. Proteins placed by automatic annotation (unreviewed entries).

Sub-pathway: alpha-ribazole from 5,6-dimethylbenzimidazole
Step 1 of 2: nicotinate-nucleotide--dimethylbenzimidazole phosphoribosyltransferase (EC 2.4.2.21). Genes: cobT (SAMN05444279_11113, A0A1M4X922)
  5,6-dimethylbenzimidazole + nicotinate beta-D-ribonucleotide = alpha-ribazole 5'-phosphate + nicotinate + H(+) [RHEA:11196]

Pathway: alpha-ribazole biosynthesis (nucleoside biosynthesis) in Ruegeria intermedia.
